One subsystem of Lelliottia_amnigena_S31_bc31_testmultiplegenomes (TheMEMOLab/SalmonMicrobialGenomeAtlas_SMGA), a genome-scale metabolic model of Lelliottia amnigena: 11 reactions and 15 genes.
The model file names no subsystems; reactions are grouped by the subsystem or pathway that their identifiers have in BiGG, VMH, KEGG or MetaCyc, so a group may be only a fragment of its pathway.

- CTP + 2-C-methyl-D-erythritol 4-phosphate → Diphosphate + 4-(cytidine 5'-diphospho)-2-C-methyl-D-erythritol in the cytosol. CTP 2 C Methyl D erythritol 4 phosphate cytidylyltransferase (EC 2.7.7.60), encoded by Lelliottia_amnigena_S31_bc31__testmultiplegenomes.RAST.CDS.3714 or Lelliottia_amnigena_S31_bc31__testmultiplegenomes.RAST.CDS.3715.
- ATP + 4-(cytidine 5'-diphospho)-2-C-methyl-D-erythritol → H+ + ADP + 2-phospho-4-(cytidine 5'-diphospho)-2-C-methyl-D-erythritol in the cytosol. ATP 4 Cytidine 5 diphospho 2 C methyl D erythritol 2 phosphotransferase (EC 2.7.1.148), encoded by Lelliottia_amnigena_S31_bc31__testmultiplegenomes.RAST.CDS.7922 or Lelliottia_amnigena_S31_bc31__testmultiplegenomes.RAST.CDS.7921.
- 2-phospho-4-(cytidine 5'-diphospho)-2-C-methyl-D-erythritol ⇌ CMP + 2-C-methyl-D-erythritol 2,4-cyclodiphosphate in the cytosol. 2 Phospho 4 cytidine 5 diphospho 2 C methyl D erythritol CMP lyase cyclizing (EC 4.6.1.12), encoded by Lelliottia_amnigena_S31_bc31__testmultiplegenomes.RAST.CDS.3717 or Lelliottia_amnigena_S31_bc31__testmultiplegenomes.RAST.CDS.3716.
- NADP+ + 2-C-methyl-D-erythritol 4-phosphate ⇌ H+ + NADPH + 1-deoxy-D-xylulose 5-phosphate in the cytosol. 1 Deoxy D xylulose 5 phosphate isomeroreductase (EC 1.1.1.267), encoded by Lelliottia_amnigena_S31_bc31__testmultiplegenomes.RAST.CDS.846 or Lelliottia_amnigena_S31_bc31__testmultiplegenomes.RAST.CDS.847 or Lelliottia_amnigena_S31_bc31__testmultiplegenomes.RAST.CDS.845.
- H+ + NADPH + 1-hydroxy-2-methyl-2-(E)-butenyl 4-diphosphate → H2O + NADP+ + Isopentenyl diphosphate in the cytosol. isopentenyl diphosphate NADP plus oxidoreductase (EC 1.17.1.2), encoded by Lelliottia_amnigena_S31_bc31__testmultiplegenomes.RAST.CDS.1090 or Lelliottia_amnigena_S31_bc31__testmultiplegenomes.RAST.CDS.1089 or Lelliottia_amnigena_S31_bc31__testmultiplegenomes.RAST.CDS.1088.
- Isopentenyl diphosphate ⇌ Dimethylallyl diphosphate in the cytosol. Isopentenyl diphosphate delta3 delta2 isomerase (EC 5.3.3.2), encoded by Lelliottia_amnigena_S31_bc31__testmultiplegenomes.RAST.CDS.3558.
- Isopentenyl diphosphate + Dimethylallyl diphosphate → H+ + Diphosphate + Geranyl diphosphate in the cytosol. GPPSYN RXN (EC 2.5.1.1), encoded by Lelliottia_amnigena_S31_bc31__testmultiplegenomes.RAST.CDS.625.
- Isopentenyl diphosphate + Geranyl diphosphate → H+ + Diphosphate + Farnesyl diphosphate in the cytosol. Geranyl diphosphate isopentenyl diphosphate geranyltrans transferase (EC 2.5.1.10), encoded by Lelliottia_amnigena_S31_bc31__testmultiplegenomes.RAST.CDS.625.
- 5 Isopentenyl diphosphate + Farnesyl diphosphate → 5 H+ + 5 Diphosphate + All-trans-Octaprenyl diphosphate in the cytosol. 2E 6E farnesyl diphosphate isopentenyl diphosphate farnesyltranstransferase adding 5 isopentenyl units (EC 2.5.1.90), encoded by Lelliottia_amnigena_S31_bc31__testmultiplegenomes.RAST.CDS.3077.
- 7 Isopentenyl diphosphate + Trans,trans,cis-Geranylgeranyl diphosphate → 7 H+ + 7 Diphosphate + Undecaprenyl diphosphate in the cytosol. 2E 6E farnesyl diphosphate isopentenyl diphosphate cistransferase adding 8 isopentenyl units (EC 2.5.1.31), encoded by unknown gene.
- H+ + NADH + 1-hydroxy-2-methyl-2-(E)-butenyl 4-diphosphate → H2O + NAD+ + Dimethylallyl diphosphate in the cytosol. R08210 (EC 1.17.1.2), encoded by Lelliottia_amnigena_S31_bc31__testmultiplegenomes.RAST.CDS.1090 or Lelliottia_amnigena_S31_bc31__testmultiplegenomes.RAST.CDS.1089 or Lelliottia_amnigena_S31_bc31__testmultiplegenomes.RAST.CDS.1088.

Subsystem: Terpenoid backbone biosynthesis